Vitamin B6 metabolism in unclassified Lachnospiraceae (metagenomic species pangenome msp_0332)
Subsystem of Gut microbiome atlas model msp_0332, a genome-scale metabolic model of unclassified Lachnospiraceae (metagenomic species pangenome msp_0332). It holds 5 reactions.
The model file names no subsystems; reactions are grouped by the subsystem or pathway that their identifiers have in BiGG, VMH, KEGG or MetaCyc, so a group may be only a fragment of its pathway.

1. ATP:pyridoxal 5'-phosphotransferase (rxn00124), EC 2.7.1.35
   ATP + Pyridoxal -> ADP + Pyridoxal phosphate  (cytosol)

2. ATP:pyridoxal 5'-phosphotransferase (rxn01396), EC 2.7.1.35
   ATP + Pyridoxol -> ADP + Pyridoxine phosphate  (cytosol)

3. ATP:pyridoxal 5'-phosphotransferase (rxn01807), EC 2.7.1.35
   ATP + PM -> ADP + Pyridoxamine phosphate  (cytosol)

4. O-Phospho-4-hydroxy-L-threonine:2-oxoglutarate aminotransferase (rxn03445), EC 2.6.1.52
   2-Oxoglutarate + 4-(Phosphonooxy)-threonine <-> L-Glutamate + 2-Oxo-3-hydroxy-4-phosphobutanoate  (cytosol)

5. O-Phospho-4-hydroxy-L-threonine phospho-lyase (adding water) (rxn03446), EC 4.2.3.1
   H2O + 4-(Phosphonooxy)-threonine -> Phosphate + H+ + 4-Hydroxy-L-threonine  (cytosol)